Proca1
Organism: Rattus norvegicus (translated from human by orthology)
Identifier: Q4V7B4
Protein name: Protein PROCA1

Regulation collected from pathway and interaction resources:
A0A0G2JSI8 regulates transcription of Proca1 [HTRIdb; PMID 20610535]
Binding partners, no direction known: Ccna1 [HPRD, Lit-BM-17; PMID 15159402]